Thiamine metabolism - Salinicola sp. JS01
KEGG pathway sajs00730
Organism: Salinicola sp. JS01 (Prokaryotes > Bacteria > other Gammaproteobacteria > Salinicola)
Genes are placed on KEGG's reference pathway by orthology. The organism may not use every step.
Class: Metabolism > Metabolism of cofactors and vitamins

Thiamine biosynthesis, prokaryotes, AIR (+ DXP/glycine) => TMP/TPP (module M00895, partly present)
Step 1: Sulfur-carrier protein => Adenylyl-[sulfur-carrier protein]. Reaction R07459. No gene is listed for this step.
Step 2: Adenylyl-[sulfur-carrier protein] => Thiocarboxy-[sulfur-carrier protein]. Reaction R07461. No gene is listed for this step.
Step 3: New starting compound: Glycine => Iminoglycine. Glycine + Oxygen <=> Iminoglycine + Hydrogen peroxide (R07463, EC 1.4.3.19). Catalysed by glycine oxidase: thiO (QO259_00485).
Step 4: 1-Deoxy-D-xylulose 5-phosphate + Iminoglycine + Thiocarboxy-[sulfur-carrier protein] => 2-[(2R,5Z)-2-Carboxy-4-methylthiazol-5(2H)-ylidene]ethyl phosphate. 1-Deoxy-D-xylulose 5-phosphate + Iminoglycine + Thiocarboxy-[sulfur-carrier protein] <=> 2-[(2R,5Z)-2-Carboxy-4-methylthiazol-5(2H)-ylidene]ethyl phosphate + Sulfur-carrier protein + 2 H2O (R10247, EC 2.8.1.10). Catalysed by thiazole synthase: QO259_19680.
Step 5: 2-[(2R,5Z)-2-Carboxy-4-methylthiazol-5(2H)-ylidene]ethyl phosphate => 2-(2-Carboxy-4-methylthiazol-5-yl)ethyl phosphate. Reaction R09977. No gene is listed for this step.
Step 6: New starting compound: Aminoimidazole ribotide => 4-Amino-2-methyl-5-(phosphooxymethyl)pyrimidine. Aminoimidazole ribotide + S-Adenosyl-L-methionine <=> 4-Amino-2-methyl-5-(phosphooxymethyl)pyrimidine + 5'-Deoxyadenosine + L-Methionine + Formate + CO (R03472, EC 4.1.99.17). Catalysed by phosphomethylpyrimidine synthase: thiC (QO259_03535).
Step 7: 4-Amino-2-methyl-5-(phosphooxymethyl)pyrimidine => 4-Amino-5-hydroxymethyl-2-methylpyrimidine diphosphate. ATP + 4-Amino-2-methyl-5-(phosphooxymethyl)pyrimidine <=> ADP + 4-Amino-5-hydroxymethyl-2-methylpyrimidine diphosphate (R04509, EC 2.7.4.7). Catalysed by hydroxymethylpyrimidine/phosphomethylpyrimidine kinase: QO259_18860, thiD (QO259_19755).
Step 8: 4-Amino-5-hydroxymethyl-2-methylpyrimidine diphosphate + 2-(2-Carboxy-4-methylthiazol-5-yl)ethyl phosphate => Thiamin monophosphate. 4-Amino-5-hydroxymethyl-2-methylpyrimidine diphosphate + 2-(2-Carboxy-4-methylthiazol-5-yl)ethyl phosphate <=> Thiamin monophosphate + Diphosphate + CO2 (R10712, EC 2.5.1.3). Catalysed by thiamine-phosphate pyrophosphorylase: thiE (QO259_18865).
Step 9: Thiamin monophosphate => Thiamin diphosphate. ATP + Thiamin monophosphate <=> ADP + Thiamin diphosphate (R00617, EC 2.7.4.16). Catalysed by thiamine-monophosphate kinase: thiL (QO259_03975).

Thiamine salvage pathway, HMP/HET => TMP (module M00899, partly present)
Step 1: 5-(2-Hydroxyethyl)-4-methylthiazole => 4-Methyl-5-(2-phosphooxyethyl)thiazole. Reaction R04448. No gene is listed for this step.
Step 2: New starting compound: 4-Amino-5-hydroxymethyl-2-methylpyrimidine => 4-Amino-2-methyl-5-(phosphooxymethyl)pyrimidine. ATP + 4-Amino-5-hydroxymethyl-2-methylpyrimidine <=> ADP + 4-Amino-2-methyl-5-(phosphooxymethyl)pyrimidine (R03471, EC 2.7.1.49). Catalysed by hydroxymethylpyrimidine/phosphomethylpyrimidine kinase: QO259_18860, thiD.
Step 3: 4-Amino-2-methyl-5-(phosphooxymethyl)pyrimidine => 4-Amino-5-hydroxymethyl-2-methylpyrimidine diphosphate. Reaction R04509 (QO259_18860, thiD), as in step 7 of module M00895.
Step 4: 4-Amino-5-hydroxymethyl-2-methylpyrimidine diphosphate + 4-Methyl-5-(2-phosphooxyethyl)thiazole => Thiamin monophosphate. 4-Amino-5-hydroxymethyl-2-methylpyrimidine diphosphate + 4-Methyl-5-(2-phosphooxyethyl)thiazole <=> Diphosphate + Thiamin monophosphate (R03223, EC 2.5.1.3). Catalysed by thiamine-phosphate pyrophosphorylase: thiE.

Further reactions
- Thiamin monophosphate => Thiamine. Thiamin monophosphate + H2O <=> Thiamine + Orthophosphate (R02135, EC 3.1.3.100). Catalysed by ribosome biogenesis GTPase / thiamine phosphate phosphatase: rsgA (QO259_11825).
- Thiamin diphosphate => Thiamin monophosphate. Thiamin diphosphate + H2O <=> Thiamin monophosphate + Orthophosphate (R00615, EC 3.6.1.-). Catalysed by ribosome biogenesis GTPase / thiamine phosphate phosphatase: rsgA.
- Thiamin diphosphate => Thiamin triphosphate. Thiamin diphosphate + ADP <=> Thiamin triphosphate + AMP (R11319, EC 2.7.4.3). Catalysed by adenylate kinase: adk (QO259_12190).
- D-Glyceraldehyde 3-phosphate + Pyruvate => 1-Deoxy-D-xylulose 5-phosphate. Pyruvate + D-Glyceraldehyde 3-phosphate <=> 1-Deoxy-D-xylulose 5-phosphate + CO2 (R05636, EC 2.2.1.7). Catalysed by 1-deoxy-D-xylulose-5-phosphate synthase: QO259_19490.
- [Enzyme]-cysteine + L-Cysteine => [Enzyme]-S-sulfanylcysteine. [Enzyme]-cysteine + L-Cysteine <=> [Enzyme]-S-sulfanylcysteine + L-Alanine (R07460, EC 2.8.1.7). Catalysed by cysteine desulfurase: QO259_12440.
